GDP-L-fucose biosynthesis via de novo pathway in Achromobacter pulmonis

Class: Nucleotide-sugar biosynthesis. Proteins placed by automatic annotation (unreviewed entries).

Sub-pathway: GDP-L-fucose from GDP-alpha-D-mannose
Step 2 of 2: GDP-L-fucose synthase (EC 1.1.1.271). Genes: fcl (C1I89_09335, A0A2N8KLS4), fcl (LMG26788_04053, A0A6S7E5D8)
  GDP-beta-L-fucose + NADP(+) = GDP-4-dehydro-alpha-D-rhamnose + NADPH + H(+) [RHEA:18885]
